One subsystem of Path2Models BMID000000140887, a genome-scale metabolic model of Monosiga brevicollis MX1: 40 reactions and 37 genes.
The model assigns no subsystems; reactions are grouped by the KEGG pathway of their KEGG reaction, so a group may be only a fragment of its pathway. Arrows are two-way because the pipeline did not curate directions.

1. D-fructose-1,6-bisphosphate D-glyceraldehyde-3-phosphate-lyase (glycerone-phosphate-forming), EC 4.1.2.13
   D-fructofuranose 1,6-bisphosphate(4-) <=> D-glyceraldehyde 3-phosphate + glycerone phosphate  (intracellular)
   Genes: MONBRDRAFT_39295

2. D-glyceraldehyde-3-phosphate:NAD+ oxidoreductase (phosphorylating), EC 1.2.1.12, 1.2.1.13, 1.2.1.59
   H(+) + NADH(2-) + 3-phosphonato-D-glyceroyl phosphate(4-) <=> D-glyceraldehyde 3-phosphate + NAD(+) + phosphate  (intracellular)
   Genes: GAPDH

3. D-glyceraldehyde-3-phosphate aldose-ketose-isomerase, EC 5.3.1.1
   glycerone phosphate <=> D-glyceraldehyde 3-phosphate  (intracellular)
   Genes: MONBRDRAFT_24180

4. D-glyceraldehyde-3-phosphate:NADP+ oxidoreductase (phosphorylating), EC 1.2.1.13, 1.2.1.59
   H(+) + 3-phosphonato-D-glyceroyl phosphate(4-) + NADPH <=> NADP(+) + D-glyceraldehyde 3-phosphate + phosphate  (intracellular)
   Genes: GAPDH

5. Ethanol:NADP+ oxidoreductase, EC 1.1.1.1, 1.1.1.184, 1.1.1.191, 1.1.1.2, 1.1.1.21, 1.1.1.215, 1.1.1.263, 1.1.1.265, 1.1.1.283, 1.1.1.71, 1.1.1.72, 1.1.1.79, 1.1.1.91
   H(+) + NADPH + acetaldehyde <=> ethanol + NADP(+)  (intracellular)
   Genes: MONBRDRAFT_32881 or MONBRDRAFT_20739 or MONBRDRAFT_32407

6. ethanol:NAD+ oxidoreductase, EC 1.1.1.1, 1.1.1.6, 1.1.1.71, 1.1.1.78
   H(+) + NADH(2-) + acetaldehyde <=> ethanol + NAD(+)  (intracellular)
   Genes: MONBRDRAFT_20739 or MONBRDRAFT_32407 or MONBRDRAFT_32881

7. ethanol:cytochrome c oxidoreductase, EC 1.1.2.8
   2 H(+) + 2 ferrocytochrome c + acetaldehyde <=> 2 ferricytochrome c + ethanol  (intracellular)
   Genes: MONBRDRAFT_20739 or MONBRDRAFT_32407 or MONBRDRAFT_32881

8. ethanol:cytochrome c oxidoreductase, EC 1.1.2.7
   2 H(+) + 2 a reduced cytochrome cL + acetaldehyde <=> ethanol + 2 Cytochrome cL  (intracellular)
   Genes: MONBRDRAFT_20739 or MONBRDRAFT_32407 or MONBRDRAFT_32881

9. Acetaldehyde:NAD+ oxidoreductase, EC 1.17.1.4, 1.2.1.18, 1.2.1.19, 1.2.1.21, 1.2.1.22, 1.2.1.24, 1.2.1.28, 1.2.1.3, 1.2.1.31, 1.2.1.32, 1.2.1.36, 1.2.1.39, 1.2.1.41, 1.2.1.46, 1.2.1.47, 1.2.1.48, 1.2.1.5, 1.2.1.69, 1.2.1.8, 1.5.1.12
   H2O + acetaldehyde + NAD(+) <=> 2 H(+) + NADH(2-) + acetate  (intracellular)
   Genes: MONBRDRAFT_37970

10. Acetate:CoA ligase (AMP-forming), EC 6.2.1.1
   diphosphate(3-) + AMP + acetyl-CoA(4-) <=> CoA + acetate + ATP  (intracellular)
   Genes: MONBRDRAFT_13263 or MONBRDRAFT_20111

11. Acetaldehyde:NADP+ oxidoreductase, EC 1.2.1.3, 1.2.1.4, 1.2.1.5
   H2O + NADP(+) + acetaldehyde <=> 2 H(+) + acetate + NADPH  (intracellular)
   Genes: MONBRDRAFT_37970

12. Acetate:CoA ligase (ADP-forming), EC 6.2.1.13
   CoA + acetate + ATP <=> acetyl-CoA(4-) + ADP + phosphate  (intracellular)
   Genes: MONBRDRAFT_13263 or MONBRDRAFT_20111

13. acetyl-CoA:enzyme N6-(dihydrolipoyl)lysine S-acetyltransferase, EC 2.3.1.12
   dihydrolipoylprotein + acetyl-CoA(4-) <=> CoA + [Dihydrolipoyllysine-residue acetyltransferase] S-acetyldihydrolipoyllysine  (intracellular)
   Genes: MONBRDRAFT_37222 or MONBRDRAFT_12039 or MONBRDRAFT_38992

14. R03270, EC 1.2.4.1
   H(+) + [Dihydrolipoyllysine-residue acetyltransferase] S-acetyldihydrolipoyllysine + Thiamine diphosphate <=> 2-Hydroxyethyl-ThPP + Enzyme N6-(lipoyl)lysine  (intracellular)
   Genes: MONBRDRAFT_12039 or MONBRDRAFT_37222 or MONBRDRAFT_38992

15. pyruvate:thiamin diphosphate acetaldehydetransferase (decarboxylating), EC 1.2.4.1, 2.2.1.6, 4.1.1.1
   H(+) + H(+) + pyruvate + Thiamine diphosphate <=> CO(2) + 2-Hydroxyethyl-ThPP  (intracellular)
   Genes: MONBRDRAFT_12039 or MONBRDRAFT_37222 or MONBRDRAFT_38992

16. ATP:oxaloacetate carboxy-lyase (transphosphorylating;phosphoenolpyruvate-forming), EC 4.1.1.49
   CO(2) + ADP + phosphoenolpyruvate <=> ATP + oxaloacetate  (intracellular)
   Genes: MONBRDRAFT_18344

17. GTP:oxaloacetate carboxy-lyase (adding GTP;phosphoenolpyruvate-forming), EC 4.1.1.32
   H(+) + oxaloacetate + GTP <=> CO(2) + GDP(2-) + phosphoenolpyruvate  (intracellular)
   Genes: MONBRDRAFT_18344

18. pyruvate:ferredoxin 2-oxidoreductase (CoA-acetylating), EC 1.2.7.-, 1.2.7.1
   H(+) + CO(2) + reduced ferredoxin + acetyl-CoA(4-) <=> CoA + oxidized ferredoxin + pyruvate  (intracellular)
   Genes: MONBRDRAFT_12039 or MONBRDRAFT_37222 or MONBRDRAFT_38992

19. (S)-Lactate:NAD+ oxidoreductase, EC 1.1.1.27
   H(+) + NADH(2-) + pyruvate <=> (S)-lactate + NAD(+)  (intracellular)
   Genes: MONBRDRAFT_32392

20. enzyme N6-(dihydrolipoyl)lysine:NAD+ oxidoreductase, EC 1.8.1.4
   H(+) + NADH(2-) + Enzyme N6-(lipoyl)lysine <=> dihydrolipoylprotein + NAD(+)  (intracellular)
   Genes: MONBRDRAFT_38992 or MONBRDRAFT_21129 or MONBRDRAFT_39301 or MONBRDRAFT_12373 or MONBRDRAFT_22737 or MONBRDRAFT_38974 or MONBRDRAFT_12039 or MONBRDRAFT_37222

21. ATP:pyruvate 2-O-phosphotransferase, EC 2.7.1.40
   pyruvate + ATP <=> H(+) + ADP + phosphoenolpyruvate  (intracellular)
   Genes: MONBRDRAFT_14293 or MONBRDRAFT_11267 or MONBRDRAFT_15435 or MONBRDRAFT_19073 or MONBRDRAFT_38924

22. 2-phospho-D-glycerate hydro-lyase (phosphoenolpyruvate-forming), EC 4.2.1.11
   H2O + phosphoenolpyruvate <=> 2-phospho-D-glycerate  (intracellular)
   Genes: MONBRDRAFT_24731

23. 2-Phospho-D-glycerate 2,3-phosphomutase, EC 5.4.2.1, 5.4.2.4
   3-phospho-D-glycerate <=> 2-phospho-D-glycerate  (intracellular)
   Genes: MONBRDRAFT_12205 or MONBRDRAFT_37669

24. ITP:oxaloacetate carboxy-lyase (adding ITP; phosphoenolpyruvate-forming), EC 4.1.1.32, 4.1.1.49
   H(+) + CO(2) + phosphoenolpyruvate + IDP <=> ITP(3-) + oxaloacetate  (intracellular)
   Genes: MONBRDRAFT_18344

25. ATP:D-fructose-6-phosphate 1-phosphotransferase, EC 2.7.1.11
   H(+) + D-fructofuranose 1,6-bisphosphate(4-) + ADP <=> ATP + beta-D-fructofuranose 6-phosphate(2-)  (intracellular)
   Genes: MONBRDRAFT_17406 or MONBRDRAFT_32530

26. D-Fructose-1,6-bisphosphate 1-phosphohydrolase, EC 3.1.3.11
   H2O + D-fructofuranose 1,6-bisphosphate(4-) <=> beta-D-fructofuranose 6-phosphate(2-) + phosphate  (intracellular)
   Genes: MONBRDRAFT_32530 or MONBRDRAFT_17406

27. alpha-D-Glucose 6-phosphate ketol-isomerase, EC 5.3.1.9
   beta-D-fructofuranose 6-phosphate(2-) <=> alpha-D-glucose 6-phosphate(2-)  (intracellular)
   Genes: MONBRDRAFT_34352

28. alpha-D-Glucose 1-phosphate 1,6-phosphomutase, EC 5.4.2.10, 5.4.2.2, 5.4.2.5, 5.4.2.6, 5.4.2.8
   alpha-D-glucose 6-phosphate(2-) <=> alpha-D-glucose 1-phosphate(2-)  (intracellular)
   Genes: MONBRDRAFT_34982 or MONBRDRAFT_36937

29. alpha-D-Glucose 6-phosphate ketol-isomerase, EC 5.1.3.15, 5.3.1.9
   alpha-D-glucose 6-phosphate(2-) <=> beta-D-glucose 6-phosphate(2-)  (intracellular)
   Genes: MONBRDRAFT_34352 or MONBRDRAFT_16468 or MONBRDRAFT_18889

30. D-glucose-6-phosphate aldose-ketose-isomerase, EC 5.3.1.9
   beta-D-fructofuranose 6-phosphate(2-) <=> beta-D-glucose 6-phosphate(2-)  (intracellular)
   Genes: MONBRDRAFT_34352

31. ATP:beta-D-glucose 6-phosphotransferase, EC 2.7.1.1, 2.7.1.2
   H(+) + beta-D-glucose 6-phosphate(2-) + ADP <=> beta-D-glucose + ATP  (intracellular)
   Genes: MONBRDRAFT_34533

32. D-glucose 1-epimerase, EC 5.1.3.3
   beta-D-glucose <=> alpha-D-glucose  (intracellular)
   Genes: MONBRDRAFT_8499

33. ATP:alpha-D-glucose 6-phosphotransferase, EC 2.7.1.1, 2.7.1.2
   H(+) + alpha-D-glucose 6-phosphate(2-) + ADP <=> ATP + alpha-D-glucose  (intracellular)
   Genes: MONBRDRAFT_34533

34. alpha-D-Glucose 6-phosphate phosphohydrolase, EC 3.1.3.9
   H2O + alpha-D-glucose 6-phosphate(2-) <=> phosphate + alpha-D-glucose  (intracellular)
   Genes: MONBRDRAFT_34533

35. Polyphosphate:D-glucose 6-phosphotransferase, EC 2.7.1.63
   an oligophosphate + alpha-D-glucose <=> an oligophosphate + alpha-D-glucose 6-phosphate(2-)  (intracellular)
   Genes: MONBRDRAFT_34533

36. Polyphosphate:D-glucose 6-phosphotransferase, EC 2.7.1.63
   beta-D-glucose + an oligophosphate <=> an oligophosphate + beta-D-glucose 6-phosphate(2-)  (intracellular)
   Genes: MONBRDRAFT_34533

37. ADP:D-glucose 6-phosphotransferase, EC 2.7.1.147
   H(+) + AMP + beta-D-glucose 6-phosphate(2-) <=> beta-D-glucose + ADP  (intracellular)
   Genes: MONBRDRAFT_34533

38. ADP:D-glucose 6-phosphotransferase, EC 2.7.1.147
   H(+) + AMP + alpha-D-glucose 6-phosphate(2-) <=> ADP + alpha-D-glucose  (intracellular)
   Genes: MONBRDRAFT_34533

39. ADP:D-fructose-6-phosphate 1-phosphotransferase, EC 2.7.1.146
   H(+) + AMP + D-fructofuranose 1,6-bisphosphate(4-) <=> ADP + beta-D-fructofuranose 6-phosphate(2-)  (intracellular)
   Genes: MONBRDRAFT_17406 or MONBRDRAFT_32530

40. ATP:3-phospho-D-glycerate 1-phosphotransferase, EC 2.7.2.3
   3-phosphonato-D-glyceroyl phosphate(4-) + ADP <=> 3-phospho-D-glycerate + ATP  (intracellular)
   Genes: MONBRDRAFT_24772

Genes: MONBRDRAFT_39295, MONBRDRAFT_37970, MONBRDRAFT_32881, MONBRDRAFT_20739, MONBRDRAFT_32407, MONBRDRAFT_12039, MONBRDRAFT_37222, MONBRDRAFT_38992, MONBRDRAFT_32392, MONBRDRAFT_14293, MONBRDRAFT_11267, MONBRDRAFT_15435, MONBRDRAFT_19073, MONBRDRAFT_38924, MONBRDRAFT_24731, MONBRDRAFT_12205, MONBRDRAFT_37669, GAPDH, MONBRDRAFT_24180, MONBRDRAFT_17406, MONBRDRAFT_32530, MONBRDRAFT_34352, MONBRDRAFT_34982, MONBRDRAFT_36937, MONBRDRAFT_34533, MONBRDRAFT_16468, MONBRDRAFT_18889, MONBRDRAFT_8499, MONBRDRAFT_21129, MONBRDRAFT_39301, MONBRDRAFT_12373, MONBRDRAFT_22737, MONBRDRAFT_38974, MONBRDRAFT_24772, MONBRDRAFT_18344, MONBRDRAFT_13263, MONBRDRAFT_20111

Subsystem: Glycolysis / Gluconeogenesis